L-phenylalanine biosynthesis in Ornatilinea apprima

Class: Amino-acid biosynthesis. Proteins placed by automatic annotation (unreviewed entries).

Sub-pathway: phenylpyruvate from prephenate
Step 1 of 1: prephenate dehydratase (EC 4.2.1.51). Genes: ADN00_19045 (A0A0P6X5E6)
  prephenate + H(+) = 3-phenylpyruvate + CO2 + H2O [RHEA:21648]
